Organism: Saccharum spontaneum
Source: MapMan bin assignment (PLAZA 5.0)

Genes assigned to this bin (3):
- Sspon.04G0023570-1B
- Sspon.04G0023570-3D
- Sspon.04G0023570-2C

MapMan bin: Protein translocation > mitochondrion > inner mitochondrion membrane TIM22 insertion system > component Tim13
Identifier: 23.2.4.5
Parent bin: Protein translocation > mitochondrion > inner mitochondrion membrane TIM22 insertion system
